Organism: Danio rerio

Receptors in cell-cell communication lists:
- lrrc4ba: listed by ConnectomeDB2025; inferred from the human pair; PMID 20139422, 23345436
- ntrk3b: listed by ConnectomeDB2025; inferred from the human pair; PMID 21262467
- slitrk1: listed by ConnectomeDB2025; inferred from the human pair; PMID 23345436
- slitrk2: listed by ConnectomeDB2025; inferred from the human pair; PMID 23345436
- slitrk3a: listed by ConnectomeDB2025; inferred from the human pair; PMID 23345436

Ligand: ptprsa